A KEGG organism pathway
Organism: Gemmata obscuriglobus (Prokaryotes > Bacteria > Planctomycetota > Gemmata)
Derived from the reference map by orthology, which does not show that the pathway is active here.

Reaction sequence 1
Step 1: Pyruvate + Thiamin diphosphate => 2-(alpha-Hydroxyethyl)thiamine diphosphate. Pyruvate + Thiamin diphosphate <=> 2-(alpha-Hydroxyethyl)thiamine diphosphate + CO2 (R00014, EC 1.2.4.1). Catalysed by pyruvate dehydrogenase E1 component: aceE (C1280_09755).
Step 2: 2-(alpha-Hydroxyethyl)thiamine diphosphate + Enzyme N6-(lipoyl)lysine <=> [Dihydrolipoyllysine-residue acetyltransferase] S-acetyldihydrolipoyllysine + Thiamin diphosphate (R03270, EC 1.2.4.1). Catalysed by pyruvate dehydrogenase E1 component: aceE.
Step 3: [Dihydrolipoyllysine-residue acetyltransferase] S-acetyldihydrolipoyllysine <=> Acetyl-CoA + Enzyme N6-(dihydrolipoyl)lysine. Acetyl-CoA + Enzyme N6-(dihydrolipoyl)lysine <=> CoA + [Dihydrolipoyllysine-residue acetyltransferase] S-acetyldihydrolipoyllysine (R02569, EC 2.3.1.12). Catalysed by pyruvate dehydrogenase E2 component (dihydrolipoyllysine-residue acetyltransferase): C1280_09750.
* Alternative to steps 1-3: Pyruvate => Acetyl-CoA. Pyruvate + CoA + NAD+ <=> Acetyl-CoA + CO2 + NADH + H+ (R00209, EC 1.2.1.104). Catalysed by pyruvate dehydrogenase E1 component: aceE; dihydrolipoyl dehydrogenase: lpdA (C1280_32540), lpdA (C1280_37035); pyruvate dehydrogenase E2 component (dihydrolipoyllysine-residue acetyltransferase): C1280_09750. Alternatively: 2 Reduced ferredoxin + Acetyl-CoA + CO2 + 2 H+ <=> 2 Oxidized ferredoxin + Pyruvate + CoA (R01196, EC 1.2.7.11). Catalysed by 2-oxoglutarate/2-oxoacid ferredoxin oxidoreductase subunit alpha: C1280_29995; 2-oxoglutarate/2-oxoacid ferredoxin oxidoreductase subunit beta: C1280_29990.
Step 4: Enzyme N6-(dihydrolipoyl)lysine <=> Enzyme N6-(lipoyl)lysine. Enzyme N6-(dihydrolipoyl)lysine + NAD+ <=> Enzyme N6-(lipoyl)lysine + NADH + H+ (R07618, EC 1.8.1.4). Catalysed by dihydrolipoyl dehydrogenase: lpdA.

Reaction sequence 2
Step 1: Phosphoenolpyruvate + CO2 => Oxaloacetate. Orthophosphate + Oxaloacetate <=> H2O + Phosphoenolpyruvate + CO2 (R00345, EC 4.1.1.31). Catalysed by phosphoenolpyruvate carboxylase: C1280_01445.
Step 2: Oxaloacetate <=> (S)-Malate. (S)-Malate + NAD+ <=> Oxaloacetate + NADH + H+ (R00342, EC 1.1.1.37). Catalysed by malate dehydrogenase: C1280_12670.

Further reactions
* Pyruvate <=> Phosphoenolpyruvate. ATP + Pyruvate + Orthophosphate <=> AMP + Phosphoenolpyruvate + Diphosphate (R00206, EC 2.7.9.1). Catalysed by pyruvate, orthophosphate dikinase: C1280_02205.
* Acetyl phosphate <=> Acetate. ATP + Acetate <=> ADP + Acetyl phosphate (R00315, EC 2.7.2.1). Catalysed by acetate kinase: C1280_07480.
* Phosphoenolpyruvate => Pyruvate. ATP + Pyruvate <=> ADP + Phosphoenolpyruvate (R00200, EC 2.7.1.40). Catalysed by pyruvate kinase: pyk (C1280_22545).
* Acetyl phosphate => Acetate. Acetyl phosphate + H2O <=> Acetate + Orthophosphate (R00317, EC 3.6.1.7). Catalysed by acylphosphatase: C1280_21495.
* Acetate <=> Acetyl adenylate. ATP + Acetate <=> Diphosphate + Acetyl adenylate (R00316, EC 6.2.1.1). Catalysed by acetyl-CoA synthetase: acs (C1280_09875).
* Acetyl adenylate <=> Acetyl-CoA. Acetyl adenylate + CoA <=> AMP + Acetyl-CoA (R00236, EC 6.2.1.1). Catalysed by acetyl-CoA synthetase: acs.
* Acetyl-CoA => Acetoacetyl-CoA. 2 Acetyl-CoA <=> CoA + Acetoacetyl-CoA (R00238, EC 2.3.1.9). Catalysed by acetyl-CoA C-acetyltransferase: C1280_04310.
* Pyruvate => Oxaloacetate. ATP + Pyruvate + HCO3- <=> ADP + Orthophosphate + Oxaloacetate (R00344, EC 6.4.1.1). Catalysed by pyruvate carboxylase: C1280_18935.
* Acetyl-CoA => Malonyl-CoA. ATP + Acetyl-CoA + HCO3- <=> ADP + Orthophosphate + Malonyl-CoA (R00742, EC 6.4.1.2). Catalysed by acetyl-CoA carboxylase, biotin carboxylase subunit: accC (C1280_37050); acetyl-CoA carboxylase carboxyl transferase subunit alpha: C1280_14475; acetyl-CoA carboxylase carboxyl transferase subunit beta: C1280_12685; acetyl-CoA carboxylase biotin carboxyl carrier protein: C1280_37055.
* Acetyl-CoA => alpha-Isopropylmalate. alpha-Isopropylmalate + CoA <=> Acetyl-CoA + 3-Methyl-2-oxobutanoic acid + H2O (R01213, EC 2.3.3.13). Catalysed by 2-isopropylmalate synthase: C1280_13515, C1280_22905.
* Phosphoenolpyruvate => Pyruvate. Nucleoside triphosphate + Pyruvate <=> NDP + Phosphoenolpyruvate (R02320, EC 2.7.1.40). Catalysed by pyruvate kinase: pyk.
* Oxaloacetate <=> Phosphoenolpyruvate. GTP + Oxaloacetate <=> GDP + Phosphoenolpyruvate + CO2 (R00431, EC 4.1.1.32). Catalysed by phosphoenolpyruvate carboxykinase (GTP): C1280_06005.
* Oxaloacetate <=> Phosphoenolpyruvate. ITP + Oxaloacetate <=> IDP + Phosphoenolpyruvate + CO2 (R00726, EC 4.1.1.32). Catalysed by phosphoenolpyruvate carboxykinase (GTP): C1280_06005.
* (S)-Malate <=> Fumarate. (S)-Malate <=> Fumarate + H2O (R01082, EC 4.2.1.2). Catalysed by fumarate hydratase, class II: fumC (C1280_21015).
* Ethanol <=> Acetaldehyde. Ethanol + NADP+ <=> Acetaldehyde + NADPH + H+ (R00746, EC 1.1.1.2). Catalysed by alcohol/geraniol dehydrogenase (NADP+): C1280_02770, C1280_12775; alcohol dehydrogenase (NADP+): C1280_21590.
* Acetaldehyde <=> Acetate. Acetaldehyde + NAD+ + H2O <=> Acetate + NADH + H+ (R00710, EC 1.2.1.3). Catalysed by aldehyde dehydrogenase (NAD+): C1280_25950, C1280_35565.
* (R)-S-Lactoylglutathione => (R)-Lactate. (R)-S-Lactoylglutathione + H2O <=> Glutathione + (R)-Lactate (R01736, EC 3.1.2.6). Catalysed by hydroxyacylglutathione hydrolase: C1280_34595.

The pathway described above: Pyruvate metabolism - Gemmata obscuriglobus
KEGG pathway gog00620
Class: Metabolism > Carbohydrate metabolism

Modules complete in this genome
* CAM (Crassulacean acid metabolism), dark (M00168)
* Pyruvate oxidation, pyruvate => acetyl-CoA (M00307)
